Acetyl-CoA biosynthesis in Vibrio renipiscarius

Class: Metabolic intermediate biosynthesis. Proteins placed by automatic annotation (unreviewed entries).

Sub-pathway: acetyl-CoA from acetate
Step 1 of 2: acetate kinase (EC 2.7.2.1). Genes: ackA (OJ16_19125, A0A0C2N6X9), ackA (OJ16_05510, A0A0C2NXA7)
  acetate + ATP = acetyl phosphate + ADP [RHEA:11352]
Step 2 of 2: phosphate acetyltransferase (EC 2.3.1.8). Genes: OJ16_05505 (A0A0C2JRV6)
  acetyl-CoA + phosphate = acetyl phosphate + CoA [RHEA:19521]
